Organism: Moellerella wisconsensis ATCC 35017. Proteins placed by automatic annotation (unreviewed entries).

Sub-pathway: phosphatidylglycerol from CDP-diacylglycerol
Step 2 of 2: phosphatidylglycerophosphatase (EC 3.1.3.27). Genes: M992_1086 (A0A0N0Z8L0)
  a 1,2-diacyl-sn-glycero-3-phospho-(1'-sn-glycero-3'-phosphate) + H2O = a 1,2-diacyl-sn-glycero-3-phospho-(1'-sn-glycerol) + phosphate [RHEA:33751]

Pathway: phosphatidylglycerol biosynthesis (phospholipid metabolism) in Moellerella wisconsensis ATCC 35017.
